# Integrated stress response (ISR) signaling pathway - Colossoma macropomum (tambaqui)
KEGG pathway cmao04156
Organism: Colossoma macropomum (tambaqui) (Eukaryotes > Animals > Fishes > Characiformes)
The steps and any description are KEGG's general ones. This genome's genes are matched to them by orthology.
Class: Cellular Processes > Cell growth and death

Genes:
- eif2s1b (118815824): eukaryotic translation initiation factor 2 subunit 1b [K03237]
- 118823923: translation initiation factor 2 subunit 1 [K03237]
- eif2s2 (118808723): translation initiation factor 2 subunit 2 [K03238]
- 118813613: translation initiation factor 2 subunit 2 [K03238]
- eif2b1 (118826901): translation initiation factor eIF-2B subunit alpha [K03239]
- eif2b5 (118826460): translation initiation factor eIF-2B subunit epsilon [K03240]
- eif2b3 (118825731): translation initiation factor eIF-2B subunit gamma [K03241]
- eif2s3 (118798861): translation initiation factor 2 subunit 3 [K03242]
- eif2b4 (118815514): translation initiation factor eIF-2B subunit delta [K03680]
- eif2b2 (118816008): translation initiation factor eIF-2B subunit beta [K03754]
- hspa9 (118807226): stress-70 protein, mitochondrial [K04043]
- hspd1 (118812092): 60 kDa heat shock protein, mitochondrial [K04077; EC 5.6.1.7]
- hsp90aa1.2 (118815595): heat shock protein 90, alpha (cytosolic), class A member 1, tandem duplicate 2 [K04079]
- hsp90aa1.1 (118815596): heat shock protein HSP 90-alpha 1 [K04079]
- hsp90ab1 (118815825): heat shock protein HSP 90-beta [K04079]
- atf4a (118807890): cyclic AMP-dependent transcription factor ATF-4 [K04374]
- ddit3 (118808477): DNA damage-inducible transcript 3 protein [K04452]
- hdr (118827384): hematopoietic death receptor isoform X1 [K04722]
- ppp1cab (118809724): protein phosphatase 1, catalytic subunit, alpha isozyme b [K06269; EC 3.1.3.16]
- ppp1cc (118814802): serine\/threonine-protein phosphatase PP1-gamma catalytic subunit A isoform X1 [K06269; EC 3.1.3.16]
- 118816673: serine\/threonine-protein phosphatase PP1-beta catalytic subunit [K06269; EC 3.1.3.16]
- ppp1caa (118820894): protein phosphatase 1, catalytic subunit, alpha isozyme a [K06269; EC 3.1.3.16]
- ppp1cb (118823486): serine\/threonine-protein phosphatase PP1-beta catalytic subunit [K06269; EC 3.1.3.16]
- mtor (118813576): serine/threonine-protein kinase mTOR [K07203; EC 2.7.11.1]
- rptor (118808591): regulatory-associated protein of mTOR isoform X1 [K07204]
- chac2 (118809388): glutathione-specific gamma-glutamylcyclotransferase [K07232; EC 4.3.2.7]
- chac1 (118815682): glutathione-specific gamma-glutamylcyclotransferase [K07232; EC 4.3.2.7]
- mlst8 (118809603): target of rapamycin complex subunit lst8 [K08266]
- ddit4 (118809297): DNA damage-inducible transcript 4 protein [K08270]
- 118810448: DNA-damage-inducible transcript 4 [K08270]
- gabarapl2 (118806558): gamma-aminobutyric acid receptor-associated protein-like 2 [K08341]
- 118814956: gamma-aminobutyric acid receptor-associated protein [K08341]
- zgc:92606 (118824886): gamma-aminobutyric acid receptor-associated protein-like 1 [K08341]
- gabarapb (118826752): GABA(A) receptor-associated protein b [K08341]
- lonp1 (118818869): lon protease homolog, mitochondrial [K08675; EC 3.4.21.53]
- eif2ak3 (118810293): eukaryotic translation initiation factor 2-alpha kinase 3 [K08860; EC 2.7.11.1]
- atf5b (118799969): activating transcription factor 5 [K09044]
- hspa5 (118814851): endoplasmic reticulum chaperone BiP [K09490; EC 5.6.1.10]
- pmaip1 (118825109): phorbol-12-myristate-13-acetate-induced protein 1 [K10131]
- telo2 (118815350): telomere length regulation protein TEL2 homolog [K11137]
- akt1s1 (118820924): uncharacterized protein akt1s1 [K16184]
- eif2ak1 (118809581): eukaryotic translation initiation factor 2-alpha kinase 1 isoform X1 [K16194; EC 2.7.11.1]
- eif2ak2 (118810736): interferon-induced, double-stranded RNA-activated protein kinase isoform X1 [K16195; EC 2.7.11.1]
- eif2ak4 (118823235): eIF-2-alpha kinase GCN2 isoform X1 [K16196; EC 2.7.11.1]
- ppp1r15b (118799380): protein phosphatase 1 regulatory subunit 15B [K17558]
- ppp1r15b (118801403): protein phosphatase 1 regulatory subunit 15B [K17558]
- trib3 (118799301): tribbles homolog 3 [K19518]
- grb10a (118806018): growth factor receptor-bound protein 10 [K20064]
- grb10b (118821970): growth factor receptor-bound protein 10 [K20064]
- si:dkeyp-97e7.9 (118800009): DEP domain-containing mTOR-interacting protein [K20402]
- deptor (118825520): DEP domain-containing mTOR-interacting protein [K20402]
- tti1 (118822320): LOW QUALITY PROTEIN: TELO2-interacting protein 1 homolog [K20403]
- 118812796: fibroblast growth factor 21 [K22429]
- fgf21 (118820923): fibroblast growth factor 21 [K22429]
- chchd2 (118796780): coiled-coil-helix-coiled-coil-helix domain-containing protein 2 [K22758]
- chchd10 (118820653): coiled-coil-helix-coiled-coil-helix domain-containing protein 10, mitochondrial [K22759]
- oma1 (118815453): metalloendopeptidase OMA1, mitochondrial [K23010; EC 3.4.24.-]
